Pathway: Mannose type O-glycan biosynthesis - Corynebacterium testudinoris
KEGG pathway cted00515
Organism: Corynebacterium testudinoris (Prokaryotes > Bacteria > Actinomycetota > Corynebacterium)
Derived from the reference map by orthology, which does not show that the pathway is active here.
Class: Metabolism > Glycan biosynthesis and metabolism

[Reactions]
Dolichyl phosphate D-mannose + [Protein]-L-serine => (Man)1 (Ser/Thr)1. Dolichyl phosphate D-mannose + [Protein]-L-serine <=> Dolichyl phosphate + G13027 (R07620, EC 2.4.1.109). Catalysed by dolichyl-phosphate-mannose-protein mannosyltransferase: CTEST_03855.
